MapMan bin: Vesicle trafficking > ER export trafficking > Coat protein II (COPII) coatomer machinery > coat protein complex > scaffolding component Sec31
Species: Punica granatum
Database: MapMan bin assignment (PLAZA 5.0)
Identifier: 22.1.1.1.2
Parent bin: Vesicle trafficking > ER export trafficking > Coat protein II (COPII) coatomer machinery > coat protein complex

Genes assigned to this bin (1):
- PGR031G1837
